A KEGG organism pathway
Organism: Pantherophis guttatus (corn snake) (Eukaryotes > Animals > Reptiles > Squamata)
The steps and any description are KEGG's general ones. This genome's genes are matched to them by orthology.

[Genes]
  ITGB1 (117655280): integrin beta-1 isoform X1 [K05719]
  ITGA2 (117679178): integrin alpha-2 [K06481]

Name of this pathway: Virion - Rotavirus - Pantherophis guttatus (corn snake)
KEGG pathway pgut03271
Class: Genetic Information Processing > Information processing in viruses
